A KEGG organism pathway
Organism: Mesorhizobium ciceri biovar biserrulae (Prokaryotes > Bacteria > Alphaproteobacteria > Mesorhizobium)
Genes are placed on KEGG's reference pathway by orthology. The organism may not use every step.

Reaction sequence 1:
Step 1: D-Glucose 1-phosphate => dTDP-glucose. dTTP + D-Glucose 1-phosphate <=> Diphosphate + dTDP-glucose (R02328, EC 2.7.7.24). Catalysed by glucose-1-phosphate thymidylyltransferase: Mesci_4970.
Step 2: dTDP-glucose => dTDP-4-oxo-6-deoxy-D-glucose. dTDP-glucose <=> dTDP-4-oxo-6-deoxy-D-glucose + H2O (R06513, EC 4.2.1.46). Catalysed by dTDP-glucose 4,6-dehydratase: Mesci_4968.
Step 3: dTDP-4-oxo-6-deoxy-D-glucose <=> dTDP-4-dehydro-beta-L-rhamnose (R06514, EC 5.1.3.13). Catalysed by dTDP-4-dehydrorhamnose 3,5-epimerase: Mesci_4969.
Step 4: dTDP-4-dehydro-beta-L-rhamnose => dTDP-L-rhamnose. dTDP-L-rhamnose + NADP+ <=> dTDP-4-dehydro-beta-L-rhamnose + NADPH + H+ (R02777, EC 1.1.1.133). Catalysed by dTDP-4-dehydrorhamnose reductase: Mesci_4967.

Further reactions:
  dTDP-6-deoxy-beta-L-talose <=> dTDP-L-rhamnose (R10279, EC 5.1.3.25). Catalysed by dTDP-L-rhamnose 4-epimerase: Mesci_5444.

The pathway described above: Polyketide sugar unit biosynthesis - Mesorhizobium ciceri biovar biserrulae
KEGG pathway mci00523
Class: Metabolism > Metabolism of terpenoids and polyketides

Modules complete in this genome:
  dTDP-L-Rha biosynthesis, Glc-1P => dTDP-L-Rha (M00793)
